Organism: Granulicella sibirica. Proteins placed by automatic annotation (unreviewed entries).

Sub-pathway: dimethylallyl diphosphate from (2E)-4-hydroxy-3-methylbutenyl diphosphate
Step 1 of 1: 4-hydroxy-3-methylbut-2-enyl diphosphate reductase (EC 1.17.7.4). Genes: ispH (GRAN_2936, A0A4Q0T2E0)
  dimethylallyl diphosphate + 2 oxidized [2Fe-2S]-[ferredoxin] + H2O = (2E)-4-hydroxy-3-methylbut-2-enyl diphosphate + 2 reduced [2Fe-2S]-[ferredoxin] + 2 H(+) [RHEA:24825]
  isopentenyl diphosphate + 2 oxidized [2Fe-2S]-[ferredoxin] + H2O = (2E)-4-hydroxy-3-methylbut-2-enyl diphosphate + 2 reduced [2Fe-2S]-[ferredoxin] + 2 H(+) [RHEA:24488]

Pathway: dimethylallyl diphosphate biosynthesis (isoprenoid biosynthesis) in Granulicella sibirica.
